Xylan degradation in Bipolaris maydis ATCC 48331

Class: Glycan degradation. Proteins placed by automatic annotation (unreviewed entries).

Other members. Genes: COCC4DRAFT_85210 (N4WJ89), COCC4DRAFT_176190 (N4WMV3), COCC4DRAFT_147738 (N4WQA7), COCC4DRAFT_169805 (N4WYY8), COCC4DRAFT_168499 (N4XKC6), COCC4DRAFT_162789 (N4XPF6), COCC4DRAFT_55291 (N4XW83)
